L-tryptophan biosynthesis in Actinoplanes octamycinicus

Class: Amino-acid biosynthesis. Proteins placed by automatic annotation (unreviewed entries).

Sub-pathway: L-tryptophan from chorismate
Step 1 of 5: anthranilate synthase (EC 4.1.3.27). Genes: trpE (BJY16_003322, A0A7W7M7I7)
  chorismate + L-glutamine = anthranilate + pyruvate + L-glutamate + H(+) [RHEA:21732]
Step 2 of 5: anthranilate phosphoribosyltransferase (EC 2.4.2.18). Genes: trpD (BJY16_003171, A0A7W7M7B0)
  N-(5-phospho-beta-D-ribosyl)anthranilate + diphosphate = 5-phospho-alpha-D-ribose 1-diphosphate + anthranilate [RHEA:11768]
Step 4 of 5: indole-3-glycerol-phosphate synthase (EC 4.1.1.48). Genes: trpC (BJY16_003325, A0A7W7GX29)
  1-(2-carboxyphenylamino)-1-deoxy-D-ribulose 5-phosphate + H(+) = (1S,2R)-1-C-(indol-3-yl)glycerol 3-phosphate + CO2 + H2O [RHEA:23476]
Step 5 of 5: tryptophan synthase (EC 4.2.1.20). Genes: trpA (BJY16_003327, A0A7W7GX28), trpB (BJY16_003326, A0A7W7GXC8), trpB (BJY16_004308, A0A7W7GYY4), trpA (BJY16_004307, A0A7W7GYZ0)
  (1S,2R)-1-C-(indol-3-yl)glycerol 3-phosphate + L-serine = D-glyceraldehyde 3-phosphate + L-tryptophan + H2O [RHEA:10532]
